Organism: Tetrabaena socialis. Proteins placed by automatic annotation (unreviewed entries).

Sub-pathway: L-histidine from 5-phospho-alpha-D-ribose 1-diphosphate
Step 3 of 9: phosphoribosyl-AMP cyclohydrolase (EC 3.5.4.19); phosphoribosyl-ATP diphosphatase (EC 3.6.1.31). Genes: TSOC_013558 (A0A2J7ZK29)
  1-(5-phospho-beta-D-ribosyl)-5'-AMP + H2O = 1-(5-phospho-beta-D-ribosyl)-5-[(5-phospho-beta-D-ribosylamino)methylideneamino]imidazole-4-carboxamide [RHEA:20049]
  1-(5-phospho-beta-D-ribosyl)-ATP + H2O = 1-(5-phospho-beta-D-ribosyl)-5'-AMP + diphosphate + H(+) [RHEA:22828]

Pathway: L-histidine biosynthesis (amino-acid biosynthesis) in Tetrabaena socialis.
